Organism: Paenirhodobacter enshiensis. Proteins placed by automatic annotation (unreviewed entries).

Sub-pathway: chorismate from D-erythrose 4-phosphate and phosphoenolpyruvate
Step 2 of 7: 3-dehydroquinate synthase (EC 4.2.3.4). Genes: aroB (CG50_00215, A0A086XYW0)
  7-phospho-2-dehydro-3-deoxy-D-arabino-heptonate = 3-dehydroquinate + phosphate [RHEA:21968]
Step 3 of 7: 3-dehydroquinate dehydratase (EC 4.2.1.10). Genes: aroQ (CG50_09125, A0A086Y683)
  3-dehydroquinate = 3-dehydroshikimate + H2O [RHEA:21096]
Step 4 of 7: shikimate dehydrogenase (NADP(+)) (EC 1.1.1.25). Genes: CG50_06395 (A0A086XSU8), aroE (CG50_12080, A0A086Y3S8)
  shikimate + NADP(+) = 3-dehydroshikimate + NADPH + H(+) [RHEA:17737]
Step 5 of 7: shikimate kinase (EC 2.7.1.71). Genes: aroK (CG50_00210, A0A086XYV9)
  shikimate + ATP = 3-phosphoshikimate + ADP + H(+) [RHEA:13121]
Step 6 of 7: 3-phosphoshikimate 1-carboxyvinyltransferase (EC 2.5.1.19). Genes: aroA (CG50_02425, A0A086XVY0)
  3-phosphoshikimate + phosphoenolpyruvate = 5-O-(1-carboxyvinyl)-3-phosphoshikimate + phosphate [RHEA:21256]
Step 7 of 7: chorismate synthase (EC 4.2.3.5). Genes: aroC (CG50_05170, A0A086XU79)
  5-O-(1-carboxyvinyl)-3-phosphoshikimate = chorismate + phosphate [RHEA:21020]

Pathway: chorismate biosynthesis (metabolic intermediate biosynthesis) in Paenirhodobacter enshiensis.
